# Bradyrhizobium barranii CC1502

Carbohydrate-active enzymes of this genome, by CAZy family (locus or protein name [GenBank protein]).
Taxonomy ID: 2992140
Lineage: cellular organisms; Bacteria; Pseudomonadati; Pseudomonadota; Alphaproteobacteria; Hyphomicrobiales; Nitrobacteraceae; Bradyrhizobium
Glycoside Hydrolases (GH) in 50 proteins; GlycosylTransferases (GT) in 67 proteins; Polysaccharide Lyases (PL) in 1 proteins; Carbohydrate Esterases (CE) in 9 proteins; Carbohydrate-Binding Modules (CBM) in 7 proteins

GH1 (2): QA633_43130 [WFT94967.1]; QA633_32870 [WFT93080.1]
GH3 (2): QA633_25065 (NagZ) [WFT91630.1]; QA633_42290 [WFT94812.1]
GH5 (1): QA633_16465 [WFT98498.1]
GH10 (1): QA633_09895 [WFT97267.1]
GH13 (4): QA633_37235 (TreY) [WFT93886.1]; QA633_37210 [WFT93881.1]; QA633_37215 (TreS) [WFT93882.1]; QA633_45900 [WFT95485.1]
GH15 (1): QA633_37200 [WFT93879.1]
GH16 (1): QA633_43135 [WFT94968.1]
GH17 (1): QA633_24455 [WFT91514.1]
GH17+GT2 (1): QA633_24465 [WFT91516.1]
GH23 (8): QA633_28900 [WFT92352.1]; QA633_25170 [WFT91650.1]; QA633_27015 [WFT91992.1]; QA633_07975 [WFT96980.1]; QA633_15370 [WFT98286.1]; QA633_27360 [WFT92059.1]; QA633_32150 [WFT92946.1]; QA633_36570 [WFT93759.1]
GH33 (1): QA633_12955 [WFT97831.1]
GH39 (1): QA633_10965 [WFT99673.1]
GH77 (1): QA633_37205 (MalQ) [WFT93880.1]
GH79 (1): QA633_37445 [WFT93928.1]
GH88 (1): QA633_06595 [WFT96775.1]
GH102 (1): QA633_01135 [WFT95756.1]
GH103 (7): QA633_36745 [WFT93793.1]; QA633_22060 [WFT99549.1]; QA633_05990 [WFT96669.1]; QA633_24860 [WFT91592.1]; QA633_40785 [WFT94523.1]; QA633_11325 [WFT97530.1]; QA633_19215 [WFT99013.1]
GH127 (1): QA633_06455 [WFT96751.1]
GH130 (1): QA633_27380 [WFT92063.1]
GH172 (1): QA633_19195 [WFT99009.1]
GH176 (1): QA633_13325 [WFT97901.1]
GHnc (6): QA633_10940 [WFT97458.1]; QA633_12175 [WFT97690.1]; QA633_06640 [WFT96782.1]; QA633_33430 [WFT93183.1]; QA633_20105 [WFT99183.1]; QA633_37810 [WFT93997.1]
GT1 (4): QA633_46705 [WFU00310.1]; QA633_16055 [WFT98417.1]; QA633_12880 [WFT97817.1]; QA633_02985 [WFT96100.1]
GT2 (20): QA633_45505 [WFT95415.1]; QA633_29580 [WFT92479.1]; QA633_15330 [WFT98278.1]; QA633_30160 [WFT92591.1]; QA633_31720 (fragment) [WFT92870.1]; QA633_31560 (fragment) [WFT92846.1]; QA633_11395 [WFT97544.1]; QA633_42080 [WFT94771.1]; QA633_10265 [WFT97336.1]; QA633_16915 [WFT98583.1]; QA633_42075 [WFT99934.1]; QA633_16050 [WFT98416.1]; QA633_31480 [WFT92833.1]; QA633_31700 (fragment) [WFT92866.1]; QA633_09130 (NodC) [WFT97141.1]; QA633_31635 [WFT92855.1]; QA633_31475 [WFT92832.1]; QA633_41840 [WFT94725.1]; QA633_31520 [WFT92839.1]; QA633_23215 [WFT91283.1]
GT4 (19): QA633_15300 [WFT98272.1]; QA633_21710 [WFT99483.1]; QA633_16440 [WFT98493.1]; QA633_10980 [WFT97465.1]; QA633_31185 (fragment) [WFT92782.1]; QA633_15295 [WFT98271.1]; QA633_10955 [WFT97461.1]; QA633_36475 [WFT93740.1]; QA633_21700 [WFT99481.1]; QA633_13315 [WFT97899.1]; QA633_10960 [WFT97462.1]; QA633_26260 [WFT91858.1]; QA633_31225 [WFT92789.1]; QA633_31030 [WFT92755.1]; QA633_27385 [WFT92064.1]; QA633_16845 [WFT98569.1]; QA633_10945 [WFT97459.1]; QA633_10985 [WFT97466.1]; QA633_22285 [WFT99593.1]
GT5 (2): QA633_35490 (GlgA) [WFT93557.1]; QA633_13420 (GlgA) [WFT97919.1]
GT9 (1): QA633_31210 (WaaF) [WFT92786.1]
GT19 (1): QA633_25540 (LpxB) [WFT91720.1]
GT20 (1): QA633_02795 [WFT96068.1]
GT23 (1): QA633_09160 [WFT97147.1]
GT26 (1): QA633_42095 [WFT94774.1]
GT28 (1): QA633_36285 (MurG) [WFT93705.1]
GT30 (1): QA633_41770 [WFT94711.1]
GT32 (1): QA633_01865 [WFT95892.1]
GT35 (1): QA633_04170 [WFT96322.1]
GT39 (1): QA633_11160 [WFT97499.1]
GT41 (1): QA633_15280 [WFT98268.1]
GT51 (5): QA633_21660 [WFT99474.1]; QA633_45660 (MtgA) [WFT95445.1]; QA633_15070 [WFT98230.1]; QA633_23200 (PbpC) [WFT91280.1]; QA633_45855 [WFT95478.1]
GT119 (1): QA633_36290 (FtsW) [WFT93706.1]
GT121 (2): QA633_31195 [WFT99831.1]; QA633_36380 [WFT93722.1]
GTnc (2): QA633_11715 [WFT97605.1]; QA633_14865 (fragment) [WFT98193.1]
PL1 (1): QA633_09285 [WFT97163.1]
CE4 (7): QA633_27565 [WFT92100.1]; QA633_35015 [WFT93473.1]; QA633_27560 [WFT92099.1]; QA633_01530 [WFT95827.1]; QA633_20910 [WFT99335.1]; QA633_09125 (NodB) [WFT97140.1]; QA633_32785 (PuuE) [WFT93063.1]
CE9 (1): QA633_34335 [WFT93345.1]
CE11 (1): QA633_36250 (LpxC) [WFT93698.1]
CBM48+GH13 (5): QA633_47145 (GlgX) [WFU00372.1]; QA633_37230 (TreZ) [WFT93885.1]; QA633_47285 (TreZ) [WFU00396.1]; QA633_37220 (GlgB) [WFT93883.1]; QA633_37225 (GlgX) [WFT93884.1]
CBM50 (1): QA633_02650 [WFT96040.1]
CBM50+CBM50 (1): QA633_25010 [WFT91619.1]